Organism: Planococcus rifietoensis. Proteins placed by automatic annotation (unreviewed entries).

Sub-pathway: phenylpyruvate from prephenate
Step 1 of 1: prephenate dehydratase (EC 4.2.1.51). Genes: pheA (AUC31_02970, A0A0U2YI20)
  prephenate + H(+) = 3-phenylpyruvate + CO2 + H2O [RHEA:21648]

Pathway: L-phenylalanine biosynthesis (amino-acid biosynthesis) in Planococcus rifietoensis.
